# Methane metabolism - Corynebacterium xerosis
KEGG pathway cxe00680
Organism: Corynebacterium xerosis (Prokaryotes > Bacteria > Actinomycetota > Corynebacterium)
Genes are placed on KEGG's reference pathway by orthology. The organism may not use every step.
Class: Metabolism > Energy metabolism

Methane is metabolized principally by methanotrophs and methanogens in the global carbon cycle. Methanotrophs consume methane as the only source of carbon, while methanogens produce methane as a metabolic byproduct. Methylotrophs, which are microorganisms that can obtain energy for growth by oxidizing one-carbon compounds, such as methanol and methane, are situated between methanotrophs and methanogens. Methanogens can obtain energy for growth by converting a limited number of substrates to methane under anaerobic conditions. Three types of methanogenic pathways are known: CO2 to methane, methanol to methane, and acetate to methane. Methanogens use 2-mercaptoethanesulfonate (CoM; coenzyme M) as the terminal methyl carrier in methanogenesis and have four enzymes for CoM biosynthesis. Coenzyme B-Coenzyme M heterodisulfide reductase (Hdr), requiring for the final reaction steps of methanogenic pathway, is divided into two types: cytoplasmic HdrABC in most methanogens and membrane-bound HdrED in Methanosarcina species. In methanotrophs and methyltrophs methane is oxidized to form formaldehyde, which is at the diverging point for further oxidation to CO2 for energy source and assimilation for biosynthesis. There are three pathways that convert formaldehyde to C2 or C3 compounds: serine pathway, ribulose monophosphate pathway, and xylulose monophosphate pathway. The first two pathways are found in prokaryotes and the third is found in yeast. As a special case of methylotrophs, various amines can be used as carbon sources in trimethylamine metabolism.

[Serine biosynthesis, glycerate-3P => serine (module M00020, complete in this genome)]
(1) 3-Phospho-D-glycerate => 3-Phosphonooxypyruvate. 3-Phospho-D-glycerate + NAD+ <=> 3-Phosphonooxypyruvate + NADH + H+ (R01513, EC 1.1.1.95). Catalysed by D-3-phosphoglycerate dehydrogenase / 2-oxoglutarate reductase: FOB82_10135.
(2) 3-Phosphonooxypyruvate => O-Phospho-L-serine. O-Phospho-L-serine + 2-Oxoglutarate <=> 3-Phosphonooxypyruvate + L-Glutamate (R04173, EC 2.6.1.52). Catalysed by phosphoserine aminotransferase: serC (FOB82_03260).
(3) O-Phospho-L-serine => L-Serine. O-Phospho-L-serine + H2O <=> L-Serine + Orthophosphate (R00582, EC 3.1.3.3). Catalysed by phosphoserine phosphatase: serB (FOB82_08405).

[Further reactions]
  Glycine => L-Serine. 5,10-Methylenetetrahydrofolate + Glycine + H2O <=> Tetrahydrofolate + L-Serine (R00945, EC 2.1.2.1). Catalysed by glycine hydroxymethyltransferase: FOB82_02000.
  2-Phospho-D-glycerate <=> Phosphoenolpyruvate. 2-Phospho-D-glycerate <=> Phosphoenolpyruvate + H2O (R00658, EC 4.2.1.11). Catalysed by enolase 1/2/3: FOB82_02085.
  Phosphoenolpyruvate => Oxaloacetate. Orthophosphate + Oxaloacetate <=> H2O + Phosphoenolpyruvate + CO2 (R00345, EC 4.1.1.31). Catalysed by phosphoenolpyruvate carboxylase: FOB82_12060.
  Oxaloacetate => (S)-Malate. (S)-Malate + NAD+ <=> Oxaloacetate + NADH + H+ (R00342, EC 1.1.1.37). Catalysed by malate dehydrogenase: FOB82_08755.
  Acetate <=> Acetyl phosphate. ATP + Acetate <=> ADP + Acetyl phosphate (R00315, EC 2.7.2.1). Catalysed by acetate kinase: FOB82_04425.
  Acetyl phosphate <=> Acetyl-CoA. Acetyl-CoA + Orthophosphate <=> CoA + Acetyl phosphate (R00230, EC 2.3.1.8). Catalysed by phosphate acetyltransferase: FOB82_04430.
  Acetate <=> Acetyl-CoA. ATP + Acetate + CoA <=> AMP + Diphosphate + Acetyl-CoA (R00235, EC 6.2.1.1). Catalysed by acetyl-CoA synthetase: FOB82_03860, FOB82_03870.
  (2R)-3-Sulfolactate => 3-Sulfopyruvate. (2R)-3-Sulfolactate + NAD+ <=> 3-Sulfopyruvate + NADH + H+ (R07136, EC 1.1.1.37). Catalysed by malate dehydrogenase: FOB82_08755.
  Glycerone phosphate <=> D-Fructose 1,6-bisphosphate. D-Fructose 1,6-bisphosphate <=> Glycerone phosphate + D-Glyceraldehyde 3-phosphate (R01068, EC 4.1.2.13). Catalysed by fructose-bisphosphate aldolase, class I: FOB82_04605.
  D-Fructose 1,6-bisphosphate => D-Fructose 6-phosphate. D-Fructose 1,6-bisphosphate + H2O <=> D-Fructose 6-phosphate + Orthophosphate (R00762, EC 3.1.3.11). Catalysed by fructose-1,6-bisphosphatase II: glpX (FOB82_01815).
  D-Fructose 6-phosphate => D-Fructose 1,6-bisphosphate. ATP + D-Fructose 6-phosphate <=> ADP + D-Fructose 1,6-bisphosphate (R00756, EC 2.7.1.11). Catalysed by ATP-dependent phosphofructokinase / diphosphate-dependent phosphofructokinase: FOB82_10030.
  L-Serine => 5,10-Methylenetetrahydromethanopterin. L-Serine + 5,6,7,8-Tetrahydromethanopterin <=> 5,10-Methylenetetrahydromethanopterin + Glycine + H2O (R09099, EC 2.1.2.1). Catalysed by glycine hydroxymethyltransferase: FOB82_02000.
  2-Phospho-D-glycerate <=> 3-Phospho-D-glycerate (R01518, EC 5.4.2.11). Catalysed by 2,3-bisphosphoglycerate-dependent phosphoglycerate mutase: FOB82_06870.

[Other genes on the map]
  FOB82_04095: DAK2 domain-containing protein

[Compounds on the reference map, across all species]
CO2; Pyruvate; Acetyl-CoA; Acetate; Oxaloacetate; Glycine; Glyoxylate; Formate; L-Serine; Formaldehyde; Phosphoenolpyruvate; L-Tyrosine; D-Fructose 6-phosphate; Tetrahydrofolate; Glycerone phosphate; D-Glyceraldehyde 3-phosphate; Methanol; 5,10-Methylenetetrahydrofolate; (S)-Malate; Hydroxypyruvate; Glycerone; 3-Phospho-D-glycerate; D-Ribulose 5-phosphate; Methylamine; Acetyl phosphate; D-Xylulose 5-phosphate; CO; D-Glycerate; 2-Oxoadipate; D-Fructose 1,6-bisphosphate; Tyramine; Dimethylamine; Trimethylamine; Sulfoacetaldehyde; 2-Phospho-D-glycerate; Methanofuran; Coenzyme F420; Formylmethanofuran; O-Phospho-L-serine; S-Formylglutathione; N-Methyl-L-glutamate; Reduced coenzyme F420; Trimethylamine N-oxide; 5,6,7,8-Tetrahydromethanopterin; 5-Formyl-5,6,7,8-tetrahydromethanopterin; Methane; 3-Phosphonooxypyruvate; Coenzyme M; 2-(Methylthio)ethanesulfonate; 5,10-Methenyltetrahydromethanopterin; L-Malyl-CoA; 5,10-Methylenetetrahydromethanopterin; 5-Methyl-5,6,7,8-tetrahydromethanopterin; Coenzyme B; 5-Amino-6-(1-D-ribitylamino)uracil; Coenzyme M 7-mercaptoheptanoylthreonine-phosphate heterodisulfide; 3-Sulfopyruvate; D-arabino-Hex-3-ulose 6-phosphate; (2R)-O-Phospho-3-sulfolactate; (2R)-3-Sulfolactate; S-(Hydroxymethyl)glutathione; (R)-(Homo)2-citrate; 2-Oxopimelate; 2-Oxosuberate; 7-Oxoheptanoic acid; 7-Mercaptoheptanoic acid; 7-Mercaptoheptanoylthreonine; (-)-threo-Iso(homo)2-citrate; (R)-(Homo)3-citrate; (-)-threo-Iso(homo)3-citrate; 5-Methyl-H4SPT; Tetrahydrosarcinapterin; Coenzyme F420-3; Coenzyme F420-1; Coenzyme F420-0; 7,8-Didemethyl-8-hydroxy-5-deazariboflavin; (2S)-Lactyl-2-diphospho-5'-guanosine; (2S)-2-Phospholactate; cis-(Homo)2-aconitate; cis-(Homo)3-aconitate; gamma-Glutamyltyramine; (5-Formylfuran-3-yl)methyl phosphate; [5-(Aminomethyl)furan-3-yl]methyl phosphate; [5-(Aminomethyl)furan-3-yl]methyl diphosphate; (4-{4-[2-(gamma-L-Glutamylamino)ethyl]phenoxymethyl}furan-2-yl)methanamine; 5-Amino-5-(4-hydroxybenzyl)-6-(D-ribitylimino)-5,6-dihydrouracil; Dehydro coenzyme F420-0; Enolpyruvoyl-2-diphospho-5'-guanosine

[Modules complete in this genome]
  Serine biosynthesis, glycerate-3P => serine (M00020)

[Related pathways]
  Glycolysis / Gluconeogenesis; Pentose phosphate pathway; Glycine, serine and threonine metabolism; Lysine biosynthesis; Glyoxylate and dicarboxylate metabolism; Other carbon fixation pathways; Riboflavin metabolism; Folate biosynthesis; Nitrogen metabolism; Sulfur metabolism
